Chondroitin sulfate biosynthesis in Cathartes aura

Class: Glycan metabolism. Proteins placed by automatic annotation (unreviewed entries).

Member: protein xylosyltransferase (EC 2.4.2.26). Genes: N323_02982 (A0A091M169), N323_06494 (A0A091M4U4)
  L-seryl-[protein] + UDP-alpha-D-xylose = 3-O-(beta-D-xylosyl)-L-seryl-[protein] + UDP + H(+) [RHEA:50192]
